TCA cycle in Thiomicrospira cyclica ALM1

Genome GCF_000214825.1 (Gammaproteobacteria); 9 of 16 orthologous groups present.

- GltA, Citrate synthase (COG0372; EC 2.3.3.16): THICY_RS00915 (WP_013834736.1, 400 aa)
- AcnB, Aconitase B (COG1049; EC 4.2.1.3): THICY_RS03430 (WP_013835215.1, 857 aa)
- IcdM, Isocitrate dehydrogenase (COG2838; EC 1.1.1.42): THICY_RS00275 (WP_013834617.1, 749 aa)
- LeuB, Isocitrate dehydrogenase (COG0473; EC 1.1.1.42): THICY_RS03160 (WP_013835171.1, 357 aa)
- SucD, Succinyl-CoA synthetase, alpha subunit (COG0074; EC 6.2.1.5): THICY_RS05735 (WP_013835670.1, 294 aa)
- SucC, Succinyl-CoA synthetase, beta subunit (COG0045; EC 6.2.1.5): THICY_RS05740 (WP_013835671.1, 391 aa)
- SdhA, Succinate dehydrogenase, flavoprotein subunit (COG1053; EC 1.3.5.1): THICY_RS04515 (WP_013835427.1, 611 aa)
- SdhB/FrdB, Succinate dehydrogenase, Fe-S protein subunit (COG0479; EC 1.3.5.1): THICY_RS04520 (WP_013835428.1, 244 aa)
- FumC, Fumarase hydratase, class II (COG0114; EC 4.2.1.2): THICY_RS05340 (WP_013835591.1, 461 aa)
Not found in this genome: AcnA (COG1048), Icd (COG0538), SucA (COG0567), TtdA (COG1951), FumA (COG1838), Mdh (COG0039), AllD (COG2055)
